Virion - Herpesvirus - Polyergus mexicanus
KEGG pathway pmec03266
Organism: Polyergus mexicanus (Eukaryotes > Animals > Insects > Hymenoptera)
Projected from a reference pathway through KEGG orthologs, so not all of it need apply to this organism.
Class: Genetic Information Processing > Information processing in viruses

Genes:
138933615: insulin-degrading enzyme-like [K01408; EC 3.4.24.56]
Ide (138942697): (RefSeq) insulin-degrading enzyme isoform X1 [K01408; EC 3.4.24.56]
Lerp (138936517): (RefSeq) cation-independent mannose-6-phosphate receptor isoform X1 [K06564]
